EMBL GEMs Clostridium cavendishii DSM 21758: Fatty Acid Metabolism
Organism: Clostridium cavendishii DSM 21758
3 reactions.
The model file names no subsystems; reactions are grouped by the subsystem or pathway that their identifiers have in BiGG, VMH, KEGG or MetaCyc, so a group may be only a fragment of its pathway.

reaction | equation | compartment | EC | gene rule | PMID
Fatty acid oxidation (tetradecanoate) | ATP + 7 CoA + 6 FAD + 6 H2O + 6 NAD+ + Tetradecanoate (n-C14:0) → 7 Acetyl-CoA + AMP + 6 FADH2 + 6 H+ + 6 NADH + Diphosphate | cytosol | - | - | -
Fatty acid synthase  n C100 | 3 H+ + Malonyl-CoA + 2 NADPH + Octanoate (n-C8:0) → CO2 + CoA + Decanoate (n-C10:0) + H2O + 2 NADP+ | cytosol | 2.3.1.85 | - | -
FAS200 | 3 H+ + Malonyl-CoA + 2 NADPH + Octadecanoate (n-C18:0) → CO2 + CoA + H2O + 2 NADP+ + Arachidic acid | cytosol | - | - | -